Aromatic Compound degradation in Streptomyces ossamyceticus NRRL B 3822
Subsystem of EMBL GEMs Streptomyces ossamyceticus NRRL B 3822, a genome-scale metabolic model of Streptomyces ossamyceticus NRRL B 3822. It holds 7 reactions and 4 genes.
The model file names no subsystems; reactions are grouped by the subsystem or pathway that their identifiers have in BiGG, VMH, KEGG or MetaCyc, so a group may be only a fragment of its pathway.

1. Benzyl alcohol dehydrogenase, EC 1.1.1.90
   NAD+ + Benzyl alcohol <=> H+ + NADH + Benzaldehyde  (cytosol)
   Genes: WP_055513029.1 or WP_055513360.1

2. Benzaldehyde dehydrogenase, EC 1.2.1.29
   H2O + NAD+ + Benzaldehyde => 2 H+ + NADH + Benzoate  (cytosol)
   Genes: WP_079058497.1

3. Benzoate CoA ligase, EC 6.2.1.25
   ATP + CoA + 4 H+ + Benzoate => AMP + Diphosphate + Benzoyl-CoA  (cytosol)
   Genes: WP_079058721.1

4. Succinyl:benzoate CoA transferase
   4 H+ + Succinyl-CoA + Benzoate <=> Succinate + Benzoyl-CoA  (cytosol)

5. Succinyl:4-hydroxybenzoate CoA transferase
   4-Hydroxybenzoate + Succinyl-CoA <=> Succinate + 4 hydroxybenoyl CoA  (cytosol)

6. VNDH 2, EC 1.2.1.64
   H2O + NAD+ + 4-Hydroxybenzaldehyde => 4-Hydroxybenzoate + 2 H+ + NADH  (cytosol)
   Genes: WP_079058497.1

7. 4-hydroxybenzoate--coenzyme A ligase, EC 6.2.1.27
   4-Hydroxybenzoate + ATP + CoA => AMP + Diphosphate + 4 hydroxybenoyl CoA  (cytosol)
   Genes: WP_079058721.1